Organism: Methylophaga muralis. Proteins placed by automatic annotation (unreviewed entries).

Sub-pathway: L-glutamate 5-semialdehyde from L-glutamate
Step 1 of 2: glutamate 5-kinase (EC 2.7.2.11). Genes: proB (A9E74_00932, A0A1E3GTK2)
  L-glutamate + ATP = L-glutamyl 5-phosphate + ADP [RHEA:14877]
Step 2 of 2: glutamate-5-semialdehyde dehydrogenase (EC 1.2.1.41). Genes: proA (A9E74_02255, A0A1E3GPQ7)
  L-glutamate 5-semialdehyde + phosphate + NADP(+) = L-glutamyl 5-phosphate + NADPH + H(+) [RHEA:19541]

Sub-pathway: L-proline from L-glutamate 5-semialdehyde
Step 1 of 1: pyrroline-5-carboxylate reductase (EC 1.5.1.2). Genes: proC (A9E74_01808, A0A1E3GQW9)
  L-proline + NAD(+) = (S)-1-pyrroline-5-carboxylate + NADH + 2 H(+) [RHEA:14105]
  L-proline + NADP(+) = (S)-1-pyrroline-5-carboxylate + NADPH + 2 H(+) [RHEA:14109]

Pathway: L-proline biosynthesis (amino-acid biosynthesis) in Methylophaga muralis.
